A KEGG organism pathway
Organism: Pseudalkalibacillus nanhaiensis (Prokaryotes > Bacteria > Bacilli > Pseudalkalibacillus)
Genes are placed on KEGG's reference pathway by orthology. The organism may not use every step.
Only part of this genome's gene assignments is listed here.

[Reactions]
Isochorismate => 2-Succinyl-5-enolpyruvyl-6-hydroxy-3-cyclohexene-1-carboxylate. Isochorismate + 2-Oxoglutarate <=> 2-Succinyl-5-enolpyruvyl-6-hydroxy-3-cyclohexene-1-carboxylate + CO2 (R08165, EC 2.2.1.9). Catalysed by 2-succinyl-5-enolpyruvyl-6-hydroxy-3-cyclohexene-1-carboxylate synthase: menD (V1497_14610).
(1R,6R)-6-Hydroxy-2-succinylcyclohexa-2,4-diene-1-carboxylate => 2-Succinylbenzoate. 2-Succinylbenzoate + H2O <=> (1R,6R)-6-Hydroxy-2-succinylcyclohexa-2,4-diene-1-carboxylate (R04031, EC 4.2.1.113). Catalysed by o-succinylbenzoate synthase: menC (V1497_14590).
2-Succinylbenzoyl-CoA <=> 1,4-Dihydroxy-2-naphthoyl-CoA. 2-Succinylbenzoyl-CoA <=> 1,4-Dihydroxy-2-naphthoyl-CoA + H2O (R07263, EC 4.1.3.36). Catalysed by naphthoate synthase: menB (V1497_14600).
1,4-Dihydroxy-2-naphthoyl-CoA => 1,4-Dihydroxy-2-naphthoate. 1,4-Dihydroxy-2-naphthoyl-CoA + H2O <=> 1,4-Dihydroxy-2-naphthoate + CoA (R07262, EC 3.1.2.28). Catalysed by 1,4-dihydroxy-2-naphthoyl-CoA hydrolase: V1497_14625.
Phylloquinone => Phylloquinol. Phylloquinone + NADH + H+ <=> Phylloquinol + NAD+ (R03816, EC 1.6.5.2). Catalysed by NAD(P)H dehydrogenase (quinone): wrbA (V1497_18055).
Menaquinone => Menaquinol. Menaquinone + H+ + NADH <=> Menaquinol + NAD+ (R02964, EC 1.6.5.2). Catalysed by NAD(P)H dehydrogenase (quinone): wrbA.

The pathway described above: Ubiquinone and other terpenoid-quinone biosynthesis - Pseudalkalibacillus nanhaiensis
KEGG pathway pnh00130
Class: Metabolism > Metabolism of cofactors and vitamins

[Modules complete in this genome]
Menaquinone biosynthesis, chorismate (+ polyprenyl-PP) => menaquinol (M00116)
